Organism: Cucumis melo
Source: MuskmelonCyc enzyme list, placed on PMN pathways by enzyme name (computationally predicted pathway/genome database)

Steps:
1. ATP + UMP => ADP + UDP (EC 2.7.4.22, 2.7.4.14)
   enzyme: UMP kinase, encoded by MELO3C008043.2, MELO3C022463.2, MELO3C009423.2, MELO3C006256.2, MELO3C006822.2
2. ATP + UDP => ADP + UTP (EC 2.7.4.6)
   no enzyme is linked to this step in the database
3. ATP + UTP + L-glutamine + H2O => 2 H+ + ADP + phosphate + CTP + L-glutamate (EC 6.3.4.2)
   enzyme: CTP synthetase, encoded by MELO3C006993.2, MELO3C012572.2, MELO3C015940.2

Genes (8): MELO3C008043.2, MELO3C022463.2, MELO3C009423.2, MELO3C006256.2, MELO3C006822.2, MELO3C006993.2, MELO3C012572.2, MELO3C015940.2

This is the pathway UTP and CTP de novo biosynthesis

Identifier: PWY-7176
Pathway class: Pyrimidine Ribonucleotide De Novo Biosynthesis
Part of: superpathway of pyrimidine deoxyribonucleotides de novo biosynthesis; superpathway of pyrimidine ribonucleosides salvage; superpathway of pyrimidine ribonucleotides de novo biosynthesis; superpathway of pyrimidine nucleobases salvage
Linked pathways: UMP -> pyrimidine nucleobases salvage I -> UMP biosynthesis I; CTP -> pyrimidine deoxyribonucleotides de novo biosynthesis I
Evidence in the reference record: experimental

Summary (from the reference record of this pathway):
General Background Pyrimidine and purine nucleotides are found in all living organisms. They are essential components of nucleic acids, and play a crucial role in growth, development and reproduction, as well as in a large number of essential metabolic progressions such as interconversions from sugars to polysaccharides, glycoproteins and phospholipids [PMID 9576794, 12369616, 16024685, 16669783]. The de novo pyrimidine nucleotide biosynthetic pathway (see UMP biosynthesis I) converts hydrogencarbonate, L-glutamine, L-aspartate and 5-phospho-α-D-ribose 1-diphosphate (PRPP) to UMP (UMP). This pathway appears to be one of the most ancient biochemical pathways as it is evolutionary conserved in all species. UMP is subsequently converted to other pyrimidines, as described in this pathway. About This Pathway The de novo biosynthesis of pyrimidine nucleotides starts with UMP, and proceeds via UDP to UTP. CTP is only formed de novo by deamination of UTP. The first enzyme of the pathway, UMP kinase, catalyzes the phosphorylation of UMP to form UDP. The eukaryotic enzyme also catalyzes the phosphorylation of CMP to CDP, and was thus named UMP/CMP kinase [PMID 15604701]. The next enzyme in the pathway, nucleoside diphosphate kinase (NDK), catalyzes a reaction in which the terminal phosphate of a nucleoside-triphosphate is transferred to a nucleoside-diphosphate - in this case, the transfer of a phosphate from the purine ATP to the pyrimidine UDP, forming UTP. The enzyme has a broad substrate specificity, and is involved in the biosynthesis of several nucleoside-triphosphates, including formation of CTP from CDP. In the plant Arabidopsis thaliana the enzyme is encoded by a small gene family and has been demonstrated to mediate polar auxin transport [PMID 15927941] and interact with other proteins conferring stress tolerance [PMID 12506203]. Interconversion between thymidine and cytidine nucleotides is made possible by the glutamine (or ammonia)-dependent enzyme CTP synthase.
